# Solute transport > channels > VIC superfamily

Organism: Calamus simplicifolius
Source: MapMan bin assignment (PLAZA 5.0)

Solute transport > channels > VIC superfamily > voltage-gated calcium cation channel (TPC) (1):
CALSI_Maker00008909

Solute transport > channels > VIC superfamily > voltage-gated potassium cation channel (AKT/SKOR/GORK) (11):
CALSI_Maker00001089, CALSI_Maker00001191, CALSI_Maker00005019, CALSI_Maker00005633, CALSI_Maker00011402, CALSI_Maker00033595, CALSI_Maker00036739, CALSI_Maker00037718, CALSI_Maker00040266, CALSI_Maker00040275, CALSI_Maker00041869

Solute transport > channels > VIC superfamily > voltage-gated potassium cation channel (TPK/KCO) (18):
CALSI_Maker00003465, CALSI_Maker00003492, CALSI_Maker00008831, CALSI_Maker00010285, CALSI_Maker00014940, CALSI_Maker00021432, CALSI_Maker00024766, CALSI_Maker00024767, CALSI_Maker00024776, CALSI_Maker00025122, CALSI_Maker00026656, CALSI_Maker00026967, CALSI_Maker00030227, CALSI_Maker00030228, CALSI_Maker00030229, CALSI_Maker00030230, CALSI_Maker00034590, CALSI_Maker00038787

Solute transport > channels > VIC superfamily > cyclic nucleotide-gated cation channel (CNGC) (26):
CALSI_Maker00001531 CALSI_Maker00002531 CALSI_Maker00002661 CALSI_Maker00005288 CALSI_Maker00005445 CALSI_Maker00007118 CALSI_Maker00007179 CALSI_Maker00010488 CALSI_Maker00010492 CALSI_Maker00010500 CALSI_Maker00015308 CALSI_Maker00017514 CALSI_Maker00017868 CALSI_Maker00023179 CALSI_Maker00025935 CALSI_Maker00029413 CALSI_Maker00030800 CALSI_Maker00031499 CALSI_Maker00036167 CALSI_Maker00039321 CALSI_Maker00039521 CALSI_Maker00041070 CALSI_Maker00043046 CALSI_Maker00043537 CALSI_Maker00045077
CALSI_Maker00048736

Solute transport > channels > VIC superfamily > cation channel (DMI1) (4):
CALSI_Maker00020192, CALSI_Maker00020198, CALSI_Maker00035984, CALSI_Maker00044674

Identifier: 24.3.2
Parent bin: Solute transport > channels
Child terms with annotated genes: Solute transport > channels > VIC superfamily > voltage-gated calcium cation channel (TPC) (1); Solute transport > channels > VIC superfamily > voltage-gated potassium cation channel (AKT/SKOR/GORK) (11); Solute transport > channels > VIC superfamily > voltage-gated potassium cation channel (TPK/KCO) (18); Solute transport > channels > VIC superfamily > cyclic nucleotide-gated cation channel (CNGC) (26); Solute transport > channels > VIC superfamily > cation channel (DMI1) (4)
